Organism: Streptomyces monashensis. Proteins placed by automatic annotation (unreviewed entries).

Sub-pathway: N(2)-acetyl-L-ornithine from L-glutamate
Step 1 of 4: amino-acid N-acetyltransferase (EC 2.3.1.1); glutamate N-acetyltransferase (EC 2.3.1.35). Genes: argJ (BIV23_13570, A0A1S2QGK6), argJ (BIV23_00755, A0A1S2QQW6)
  L-glutamate + acetyl-CoA = N-acetyl-L-glutamate + CoA + H(+) [RHEA:24292]
  N(2)-acetyl-L-ornithine + L-glutamate = N-acetyl-L-glutamate + L-ornithine [RHEA:15349]
Step 2 of 4: acetylglutamate kinase (EC 2.7.2.8). Genes: argB (BIV23_13575, A0A1S2QGM7), argB (BIV23_00750, A0A1S2QRF9)
  N-acetyl-L-glutamate + ATP = N-acetyl-L-glutamyl 5-phosphate + ADP [RHEA:14629]
Step 3 of 4: N-acetyl-gamma-glutamyl-phosphate reductase (EC 1.2.1.38). Genes: argC (BIV23_13565, A0A1S2QGJ7), argC (BIV23_00760, A0A1S2QPU4)
  N-acetyl-L-glutamate 5-semialdehyde + phosphate + NADP(+) = N-acetyl-L-glutamyl 5-phosphate + NADPH + H(+) [RHEA:21588]
Step 4 of 4: acetylornithine transaminase (EC 2.6.1.11). Genes: argD (BIV23_13580, A0A1S2QI34), argD (BIV23_00745, A0A1S2QRG9)
  N(2)-acetyl-L-ornithine + 2-oxoglutarate = N-acetyl-L-glutamate 5-semialdehyde + L-glutamate [RHEA:18049]

Sub-pathway: carbamoyl phosphate from bicarbonate
Step 1 of 1: carbamoyl-phosphate synthase (glutamine-hydrolyzing) (EC 6.3.5.5). Genes: carA (BIV23_12845, A0A1S2QIR1)
  hydrogencarbonate + L-glutamine + 2 ATP + H2O = carbamoyl phosphate + L-glutamate + 2 ADP + phosphate + 2 H(+) [RHEA:18633]
  L-glutamine + H2O = L-glutamate + NH4(+) [RHEA:15889]
Step 1 of 1: carbamoyl-phosphate synthase (glutamine-hydrolyzing) (EC 6.3.5.5); carbamoyl-phosphate synthase (ammonia) (EC 6.3.4.16). Genes: carB (BIV23_12840, A0A1S2QIY6)
  hydrogencarbonate + L-glutamine + 2 ATP + H2O = carbamoyl phosphate + L-glutamate + 2 ADP + phosphate + 2 H(+) [RHEA:18633]
  hydrogencarbonate + NH4(+) + 2 ATP = carbamoyl phosphate + 2 ADP + phosphate + 2 H(+) [RHEA:18029]

Sub-pathway: L-arginine from L-ornithine and carbamoyl phosphate
Step 2 of 3: argininosuccinate synthase (EC 6.3.4.5). Genes: argG (BIV23_24170, A0A1S2Q9H1), argG (BIV23_00685, A0A1S2QRF5)
  L-citrulline + L-aspartate + ATP = 2-(N(omega)-L-arginino)succinate + AMP + diphosphate + H(+) [RHEA:10932]
Step 3 of 3: argininosuccinate lyase (EC 4.3.2.1). Genes: argH (BIV23_00680, A0A1S2QPJ0)
  2-(N(omega)-L-arginino)succinate = fumarate + L-arginine [RHEA:24020]

Not placed at a step:
Other members. Genes: argR (BIV23_00740, A0A1S2QPK0)

Pathway: L-arginine biosynthesis (amino-acid biosynthesis) in Streptomyces monashensis.
